AGORA2 Geobacillus vulcani PSS1: Naphthalene degradation
Organism: Geobacillus vulcani PSS1
4 reactions and 2 genes.
Reactions are grouped by the subsystem they have in other AGORA2 strains.

1. salicylate,NADH:oxygen oxidoreductase (HSNOOX), EC 1.14.13.1
   4-Hydroxymethylsalicylate + 2 proton + Nicotinamide adenine dinucleotide - reduced + O2 -> 4-Hydroxymethylcatechol + Carbon dioxide + Water + Nicotinamide adenine dinucleotide  (cytoplasm)
   Genes: g.241237.CDS.3014

2. salicylate,NADH:oxygen oxidoreductase (MCREAOOX), EC 1.14.13.1
   2 proton + m-Cresotic acid + Nicotinamide adenine dinucleotide - reduced + O2 -> 4-Methylcatechol + Carbon dioxide + Water + Nicotinamide adenine dinucleotide  (cytoplasm)
   Genes: g.241237.CDS.3014

3. Spore photoproduct lyase (EC 4.1.99.-) (NP2MSUCCS)
   2-Methylnaphthalene + Fumarate -> Naphthyl-2-methyl-succinic acid  (cytoplasm)
   Genes: g.241237.CDS.2515

4. salicylate,NADH:oxygen oxidoreductase (SNOOX), EC 1.14.13.1
   3-Methylsalicylate + 2 proton + Nicotinamide adenine dinucleotide - reduced + O2 -> 3-Methylcatechol + Carbon dioxide + Water + Nicotinamide adenine dinucleotide  (cytoplasm)
   Genes: g.241237.CDS.3014

Genes: g.241237.CDS.3014, g.241237.CDS.2515